Glycine biosynthesis in Aurantiacibacter zhengii

Class: Amino-acid biosynthesis. Proteins placed by automatic annotation (unreviewed entries).

Sub-pathway: glycine from L-serine
Step 1 of 1: glycine hydroxymethyltransferase (EC 2.1.2.1). Genes: glyA (D2V07_01300, A0A418NWD8)
  (6R)-5,10-methylene-5,6,7,8-tetrahydrofolate + glycine + H2O = (6S)-5,6,7,8-tetrahydrofolate + L-serine [RHEA:15481]
